A KEGG organism pathway
Organism: Pseudalkalibacillus nanhaiensis (Prokaryotes > Bacteria > Bacilli > Pseudalkalibacillus)
Projected from a reference pathway through KEGG orthologs, so not all of it need apply to this organism.
Only part of this genome's gene assignments is listed here.

Interactions and regulation (reference wiring, genes placed by orthology)
- ptsP activates V1497_13575 [ptsH] by phosphorylation.
- V1497_13575 [ptsH] activates nagE, treP and ptsG by phosphorylation.
- ptsG is linked to D-Glucose 6-phosphate (relation type not given).
- nagE is linked to N-Acetyl-D-glucosamine 6-phosphate (relation type not given).
- treP is linked to alpha,alpha'-Trehalose 6-phosphate (relation type not given).
- N-Acetyl-D-glucosamine is linked to nagE (relation type not given).
- D-Glucose/D-Glucoside is linked to ptsG (relation type not given).
- alpha,alpha-Trehalose is linked to treP (relation type not given).

Genes
- V1497_13575: phosphocarrier protein HPr [K02784]
- nagE (V1497_15840): (GenBank) N-acetylglucosamine-specific PTS transporter subunit IIBC [K02804; EC 2.7.1.193]
- treP (V1497_08755): (GenBank) PTS system trehalose-specific EIIBC component [K02819; EC 2.7.1.201]
- ptsP (V1497_13570): (GenBank) phosphoenolpyruvate--protein phosphotransferase [K08483; EC 2.7.3.9]
- ptsG (V1497_13580): (GenBank) glucose-specific PTS transporter subunit IIBC [K20118; EC 2.7.1.199]

Name of this pathway: Phosphotransferase system (PTS) - Pseudalkalibacillus nanhaiensis
KEGG pathway pnh02060
Class: Environmental Information Processing > Membrane transport

The phosphoenolpyruvate (PEP)-dependent phosphotransferase system (PTS) is a major mechanism used by bacteria for uptake of carbohydrates, particularly hexoses, hexitols, and disaccharides, where the source of energy is from PEP. The PTS consists of two general components, enzyme I (EI) and histidine phosphocarrier protein (HPr), and of membrane-bound sugar specific permeases (enzymes II). Each enzyme II (EII) complex consists of one or two hydrophobic integral membrane domains (domains C and D) and two hydrophilic domains (domains A and B). EII complexes may exist as distinct proteins or as a single multidomain protein. The PTS catalyzes the uptake of carbohydrates and their conversion into their respective phosphoesters during transport. There are four successive phosphoryl transfers in the PTS. Initial autophosphorylation of EI, using PEP as a substrate, is followed by transfer of the phosphoryl group from EI to HPr. EIIA catalyzes the self-phosphoryl transfer from HPr after which the phosphoryl group is transferred to histidine or cysteine residues of EIIB. The sugar is transported through the membrane-bound EIIC and is phosphorylated by the appropriate sugar-specific EIIB.
